Pathway: Biotin metabolism - Lysinibacillus canaveralius 3P01SB
KEGG pathway lcan00780
Organism: Lysinibacillus canaveralius 3P01SB
Projected from a reference pathway through KEGG orthologs, so not all of it need apply to this organism.
Only part of this genome's gene assignments is listed here.
Class: Metabolism > Metabolism of cofactors and vitamins

[Reactions]
  Malonyl-[acp] methyl ester => 3-Ketoglutaryl-[acp] methyl ester. Malonyl-[acp] methyl ester + Malonyl-[acyl-carrier protein] <=> 3-Ketoglutaryl-[acp] methyl ester + CO2 + Acyl-carrier protein (R10115, EC 2.3.1.179). Catalysed by 3-oxoacyl-[acyl-carrier-protein] synthase II: fabF (AA0Y26_03035).
  Glutaryl-[acp] methyl ester => 3-Ketopimeloyl-[acp] methyl ester. Glutaryl-[acp] methyl ester + Malonyl-[acyl-carrier protein] <=> 3-Ketopimeloyl-[acp] methyl ester + CO2 + Acyl-carrier protein (R10119, EC 2.3.1.179). Catalysed by 3-oxoacyl-[acyl-carrier-protein] synthase II: fabF.
